Organism: Homo sapiens

Predicted complexes listed under this subunit:
1. DGKA, GRB7, RINL, EEF1AKMT3, ZC3H7B, [this subunit] [hu.MAP3]
2. DGKA, GRB7, USP48, EEF1AKMT3, ZC3H7B, [this subunit] [hu.MAP3]

Subunit: WNK2